# Caprolactam degradation - Aurantimonas sp. HBX-1
KEGG pathway aub00930
Organism: Aurantimonas sp. HBX-1 (Prokaryotes > Bacteria > Alphaproteobacteria > Aurantimonas)
Derived from the reference map by orthology, which does not show that the pathway is active here.
Only part of this genome's gene assignments is listed here.
Class: Metabolism > Xenobiotics biodegradation and metabolism

Reactions
  epsilon-Caprolactone => 6-Hydroxyhexanoic acid. epsilon-Caprolactone + H2O <=> 6-Hydroxyhexanoic acid (R03751, EC 3.1.1.17). Catalysed by gluconolactonase: LXB15_02585.
  5-Carboxy-2-pentenoyl-CoA => (3S)-3-Hydroxyadipyl-CoA. 5-Carboxy-2-pentenoyl-CoA + H2O <=> (3S)-3-Hydroxyadipyl-CoA (R06942, EC 4.2.1.17). Catalysed by enoyl-CoA hydratase: LXB15_05520; 3-hydroxyacyl-CoA dehydrogenase / enoyl-CoA hydratase / 3-hydroxybutyryl-CoA epimerase: LXB15_15840.
  (3S)-3-Hydroxyadipyl-CoA => 3-Oxoadipyl-CoA. (3S)-3-Hydroxyadipyl-CoA + NAD+ <=> 3-Oxoadipyl-CoA + NADH + H+ (R06941, EC 1.1.1.35). Catalysed by 3-hydroxyacyl-CoA dehydrogenase / enoyl-CoA hydratase / 3-hydroxybutyryl-CoA epimerase: LXB15_15840.
